Pathway: Glycolysis / Gluconeogenesis - Nicotiana attenuata (coyote tobacco)
KEGG pathway nau00010
Organism: Nicotiana attenuata (coyote tobacco) (Eukaryotes > Plants > Eudicots > Nightshade family)
Genes are placed on KEGG's reference pathway by orthology. The organism may not use every step.
Class: Metabolism > Carbohydrate metabolism

Glycolysis is the process of converting glucose into pyruvate and generating small amounts of ATP (energy) and NADH (reducing power). It is a central pathway that produces important precursor metabolites: six-carbon compounds of glucose-6P and fructose-6P and three-carbon compounds of glycerone-P, glyceraldehyde-3P, glycerate-3P, phosphoenolpyruvate, and pyruvate. Acetyl-CoA, another important precursor metabolite, is produced by oxidative decarboxylation of pyruvate. When the enzyme genes of this pathway are examined in completely sequenced genomes, the reaction steps of three-carbon compounds from glycerone-P to pyruvate form a conserved core module, which is found in almost all organisms and which sometimes contains operon structures in bacterial genomes. Gluconeogenesis is a synthesis pathway of glucose from noncarbohydrate precursors. It is essentially a reversal of glycolysis with minor variations of alternative paths.

Glycolysis (Embden-Meyerhof pathway), glucose => pyruvate (module M00001, complete in this genome):
Step 1: alpha-D-Glucose => alpha-D-Glucose 6-phosphate. ATP + alpha-D-Glucose <=> ADP + alpha-D-Glucose 6-phosphate (R01786, EC 2.7.1.1). Catalysed by hexokinase: 109210780, 109212980, 109217105, 109223998, 109234280, 109241760.
Step 2: alpha-D-Glucose 6-phosphate <=> D-Fructose 6-phosphate (R13199, EC 5.3.1.9). Catalysed by glucose-6-phosphate isomerase: 109227287, 109232391.
Step 3: D-Fructose 6-phosphate => D-Fructose 1,6-bisphosphate. ATP + D-Fructose 6-phosphate <=> ADP + D-Fructose 1,6-bisphosphate (R00756, EC 2.7.1.11). Catalysed by 6-phosphofructokinase 1: 109205342, 109206617, 109220536, 109230946, 109231367, 109240776.
Step 4: D-Fructose 1,6-bisphosphate <=> Glycerone phosphate + D-Glyceraldehyde 3-phosphate (R01068, EC 4.1.2.13). Catalysed by fructose-bisphosphate aldolase, class I: 109209404, 109214073, 109216551, 109223866, 109228887, 109233418, 109235211, 109242954.
Step 5: Glycerone phosphate <=> D-Glyceraldehyde 3-phosphate. D-Glyceraldehyde 3-phosphate <=> Glycerone phosphate (R01015, EC 5.3.1.1). Catalysed by triosephosphate isomerase (TIM): 109206423, 109213545, 109216060, 109242724.
Step 6: D-Glyceraldehyde 3-phosphate <=> 3-Phospho-D-glyceroyl phosphate. D-Glyceraldehyde 3-phosphate + Orthophosphate + NAD+ <=> 3-Phospho-D-glyceroyl phosphate + NADH + H+ (R01061, EC 1.2.1.12). Catalysed by glyceraldehyde 3-phosphate dehydrogenase (phosphorylating): 109208689, 109218769, 109226907, 109234171, 109238447, 109243940.
Step 7: 3-Phospho-D-glyceroyl phosphate <=> 3-Phospho-D-glycerate. ATP + 3-Phospho-D-glycerate <=> ADP + 3-Phospho-D-glyceroyl phosphate (R01512, EC 2.7.2.3). Catalysed by phosphoglycerate kinase: 109216682, 109219218, 109227128, 109227718, 109234107, 109234108, 109236975.
Step 8: 3-Phospho-D-glycerate <=> 2-Phospho-D-glycerate. 2-Phospho-D-glycerate <=> 3-Phospho-D-glycerate (R01518, EC 5.4.2.11, 5.4.2.12). Catalysed by 2,3-bisphosphoglycerate-dependent phosphoglycerate mutase: 109208462, 109237603; 2,3-bisphosphoglycerate-independent phosphoglycerate mutase: 109206139, 109228560; 2,3-bisphosphoglycerate-dependent phosphoglycerate mutase: 109237884.
Step 9: 2-Phospho-D-glycerate <=> Phosphoenolpyruvate. 2-Phospho-D-glycerate <=> Phosphoenolpyruvate + H2O (R00658, EC 4.2.1.11). Catalysed by enolase 1/2/3: 109210458, 109220796, 109227136, 109229518, 109229727.
Step 10: Phosphoenolpyruvate => Pyruvate. ATP + Pyruvate <=> ADP + Phosphoenolpyruvate (R00200, EC 2.7.1.40). Catalysed by pyruvate kinase: 109207982, 109208100, 109216013, 109219113, 109229418, 109229529, 109229714, 109237151, 109239795, 109242490, 109243545, 109244436.

Gluconeogenesis, oxaloacetate => fructose-6P (module M00003, complete in this genome):
Step 1: Oxaloacetate => Phosphoenolpyruvate. ATP + Oxaloacetate <=> ADP + Phosphoenolpyruvate + CO2 (R00341, EC 4.1.1.49). Catalysed by phosphoenolpyruvate carboxykinase (ATP): 109213845, 109233069.
Step 2: Phosphoenolpyruvate <=> 2-Phospho-D-glycerate. Reaction R00658 (109210458, 109220796, 109227136, 109229518, 109229727), as in step 9 of module M00001.
Step 3: 2-Phospho-D-glycerate <=> 3-Phospho-D-glycerate. Reaction R01518 (109208462, 109237603, 109206139, 109228560, 109237884), as in step 8 of module M00001.
Step 4: 3-Phospho-D-glycerate <=> 3-Phospho-D-glyceroyl phosphate. Reaction R01512 (109216682, 109219218, 109227128, 109227718, 109234107, 109234108, 109236975), as in step 7 of module M00001.
Step 5: 3-Phospho-D-glyceroyl phosphate <=> D-Glyceraldehyde 3-phosphate. Reaction R01061 (109208689, 109218769, 109226907, 109234171, 109238447, 109243940), as in step 6 of module M00001.
Step 6: D-Glyceraldehyde 3-phosphate <=> Glycerone phosphate. Reaction R01015 (109206423, 109213545, 109216060, 109242724), as in step 5 of module M00001.
Step 7: Glycerone phosphate + D-Glyceraldehyde 3-phosphate <=> D-Fructose 1,6-bisphosphate. Reaction R01068 (109209404, 109214073, 109216551, 109223866, 109228887, 109233418, 109235211, 109242954), as in step 4 of module M00001.
Step 8: D-Fructose 1,6-bisphosphate => D-Fructose 6-phosphate. D-Fructose 1,6-bisphosphate + H2O <=> D-Fructose 6-phosphate + Orthophosphate (R00762, EC 3.1.3.11). Catalysed by fructose-1,6-bisphosphatase I: 109205522, 109211350, 109223181, 109226034, 109233374, 109242576.

Pyruvate oxidation, pyruvate => acetyl-CoA (module M00307, complete in this genome):
Step 1: Pyruvate + Thiamin diphosphate => 2-(alpha-Hydroxyethyl)thiamine diphosphate. Pyruvate + Thiamin diphosphate <=> 2-(alpha-Hydroxyethyl)thiamine diphosphate + CO2 (R00014, EC 1.2.4.1, 4.1.1.1). Catalysed by pyruvate dehydrogenase E1 component subunit alpha: 109207587, 109208645, 109208647, 109228543, 109244821; pyruvate dehydrogenase E1 component subunit beta: 109216613, 109226902, 109231407, 109242333, 109243559; pyruvate decarboxylase: 109207643, 109214104, 109222793, 109233225, 109233457.
Step 2: 2-(alpha-Hydroxyethyl)thiamine diphosphate + Enzyme N6-(lipoyl)lysine <=> [Dihydrolipoyllysine-residue acetyltransferase] S-acetyldihydrolipoyllysine + Thiamin diphosphate (R03270, EC 1.2.4.1). Catalysed by pyruvate dehydrogenase E1 component subunit alpha: 109207587, 109208645, 109208647, 109228543, 109244821; pyruvate dehydrogenase E1 component subunit beta: 109216613, 109226902, 109231407, 109242333, 109243559.
Step 3: [Dihydrolipoyllysine-residue acetyltransferase] S-acetyldihydrolipoyllysine <=> Acetyl-CoA + Enzyme N6-(dihydrolipoyl)lysine. Acetyl-CoA + Enzyme N6-(dihydrolipoyl)lysine <=> CoA + [Dihydrolipoyllysine-residue acetyltransferase] S-acetyldihydrolipoyllysine (R02569, EC 2.3.1.12). Catalysed by pyruvate dehydrogenase E2 component (dihydrolipoyllysine-residue acetyltransferase): 109226564, 109226919, 109232062, 109234602, 109242387, 109243578.
* Alternative to steps 1-3: Pyruvate => Acetyl-CoA. Pyruvate + CoA + NAD+ <=> Acetyl-CoA + CO2 + NADH + H+ (R00209, EC 1.2.1.104). Catalysed by pyruvate dehydrogenase E1 component subunit alpha: 109207587, 109208645, 109208647, 109228543, 109244821; pyruvate dehydrogenase E1 component subunit beta: 109216613, 109226902, 109231407, 109242333, 109243559; dihydrolipoyl dehydrogenase: 109222903, 109225144, 109225151, 109233010, 109235719; pyruvate dehydrogenase E2 component (dihydrolipoyllysine-residue acetyltransferase): 109226564, 109226919, 109232062, 109234602, 109242387, 109243578.
Step 4: Enzyme N6-(dihydrolipoyl)lysine <=> Enzyme N6-(lipoyl)lysine. Enzyme N6-(dihydrolipoyl)lysine + NAD+ <=> Enzyme N6-(lipoyl)lysine + NADH + H+ (R07618, EC 1.8.1.4). Catalysed by dihydrolipoyl dehydrogenase: 109222903, 109225144, 109225151, 109233010, 109235719.

Further reactions:
* alpha-D-Glucose <=> beta-D-Glucose (R01602, EC 5.1.3.3). Catalysed by aldose 1-epimerase: 109206609, 109206618, 109206628, 109206637, 109206650, 109223954, 109227257, 109241601.
* beta-D-Glucose => beta-D-Glucose 6-phosphate. ATP + beta-D-Glucose <=> ADP + beta-D-Glucose 6-phosphate (R01600, EC 2.7.1.1). Catalysed by hexokinase: 109210780, 109212980, 109217105, 109223998, 109234280, 109241760.
* alpha-D-Glucose 6-phosphate <=> beta-D-Glucose 6-phosphate (R02739, EC 5.1.3.15, 5.3.1.9). Catalysed by glucose-6-phosphate 1-epimerase: 109205945, 109211487, 109211697, 109221664, 109229321, 109240767, 109242342, 109244497; glucose-6-phosphate isomerase: 109227287, 109232391.
* alpha-D-Glucose 6-phosphate <=> beta-D-Fructose 6-phosphate (R02740, EC 5.3.1.9). Catalysed by glucose-6-phosphate isomerase: 109227287, 109232391.
* D-Fructose 6-phosphate <=> D-Fructose 1,6-bisphosphate. Diphosphate + D-Fructose 6-phosphate <=> Orthophosphate + D-Fructose 1,6-bisphosphate (R00764, EC 2.7.1.90). Catalysed by diphosphate-dependent phosphofructokinase: 109205568, 109228694, 109230965, 109241466.
* D-Glyceraldehyde 3-phosphate => 3-Phospho-D-glycerate. D-Glyceraldehyde 3-phosphate + NADP+ + H2O <=> 3-Phospho-D-glycerate + NADPH + H+ (R01058, EC 1.2.1.9). Catalysed by glyceraldehyde-3-phosphate dehydrogenase (NADP+): 109211951.
* 2,3-Bisphospho-D-glycerate => 2-Phospho-D-glycerate. 2,3-Bisphospho-D-glycerate + H2O <=> 2-Phospho-D-glycerate + Orthophosphate (R09532, EC 3.1.3.80). Catalysed by multiple inositol-polyphosphate phosphatase / 2,3-bisphosphoglycerate 3-phosphatase: 109223383, 109232259.
* Pyruvate <=> Phosphoenolpyruvate. ATP + Pyruvate + Orthophosphate <=> AMP + Phosphoenolpyruvate + Diphosphate (R00206, EC 2.7.9.1). Catalysed by pyruvate, orthophosphate dikinase: 109237988.
* Acetate => Acetyl-CoA. ATP + Acetate + CoA <=> AMP + Diphosphate + Acetyl-CoA (R00235, EC 6.2.1.1). Catalysed by acetyl-CoA synthetase: 109228460, 109242942; acetate/butyrate---CoA ligase: 109232129, 109241295.
* 2-(alpha-Hydroxyethyl)thiamine diphosphate => Acetaldehyde. Acetaldehyde + Thiamin diphosphate <=> 2-(alpha-Hydroxyethyl)thiamine diphosphate (R00755, EC 4.1.1.1). Catalysed by pyruvate decarboxylase: 109207643, 109214104, 109222793, 109233225, 109233457.
* Acetaldehyde <=> Acetate. Acetaldehyde + NAD+ + H2O <=> Acetate + NADH + H+ (R00710, EC 1.2.1.3). Catalysed by aldehyde dehydrogenase (NAD+): 109226769, 109227124, 109235412, 109240285, 109242120; aldehyde dehydrogenase family 7 member A1: 109212832.
* (S)-Lactate <=> Pyruvate. (S)-Lactate + NAD+ <=> Pyruvate + NADH + H+ (R00703, EC 1.1.1.27). Catalysed by L-lactate dehydrogenase: 109216926, 109232867.
* Ethanol <=> Acetaldehyde. Ethanol + NADP+ <=> Acetaldehyde + NADPH + H+ (R00746, EC 1.1.1.2). Catalysed by alcohol dehydrogenase (NADP+): 109229463, 109229579.
* Ethanol <=> Acetaldehyde. Ethanol + NAD+ <=> Acetaldehyde + NADH + H+ (R00754, EC 1.1.1.1). Catalysed by alcohol dehydrogenase: 109212619, 109237070; S-(hydroxymethyl)glutathione dehydrogenase / alcohol dehydrogenase: 109208045, 109208714, 109235455, 109244125; alcohol dehydrogenase class-P: 109207487, 109210921.
* D-Glucose 1-phosphate <=> alpha-D-Glucose 6-phosphate (R00959, EC 5.4.2.2). Catalysed by phosphoglucomutase: 109216770, 109229085, 109236830.

Compounds on the reference map, across all species:
Pyruvate; Acetyl-CoA; D-Glucose; Acetate; Oxaloacetate; Thiamin diphosphate; Phosphoenolpyruvate; Acetaldehyde; D-Fructose 6-phosphate; D-Glucose 1-phosphate; Glycerone phosphate; D-Glyceraldehyde 3-phosphate; (S)-Lactate; 3-Phospho-D-glycerate; beta-D-Glucose; 3-Phospho-D-glyceroyl phosphate; alpha-D-Glucose; D-Fructose 1,6-bisphosphate; Ethanol; 2-Phospho-D-glycerate; alpha-D-Glucose 6-phosphate; 2,3-Bisphospho-D-glycerate; beta-D-Glucose 6-phosphate; Salicin; 2-(alpha-Hydroxyethyl)thiamine diphosphate; Arbutin; Arbutin 6-phosphate; Salicin 6-phosphate; Enzyme N6-(lipoyl)lysine; Enzyme N6-(dihydrolipoyl)lysine; [Dihydrolipoyllysine-residue acetyltransferase] S-acetyldihydrolipoyllysine

Modules complete in this genome:
* Glycolysis, core module involving three-carbon compounds (M00002)
* Gluconeogenesis, oxaloacetate => fructose-6P (M00003)
* Glycolysis (Embden-Meyerhof pathway), glucose => pyruvate (M00001)
* Pyruvate oxidation, pyruvate => acetyl-CoA (M00307)

Related pathways:
* Citrate cycle (TCA cycle); Pentose phosphate pathway; Starch and sucrose metabolism; Pyruvate metabolism; Propanoate metabolism; Carbon fixation by Calvin cycle
